# Lysine degradation - Tenacibaculum finnmarkense
KEGG pathway tfi00310
Organism: Tenacibaculum finnmarkense (Prokaryotes > Bacteria > Bacteroidota > Tenacibaculum)
Genes are placed on KEGG's reference pathway by orthology. The organism may not use every step.
Only part of this genome's gene assignments is listed here.
Class: Metabolism > Amino acid metabolism

Reactions:
  Glutaryl-CoA => Crotonoyl-CoA. Glutaryl-CoA + Electron-transferring flavoprotein <=> Crotonoyl-CoA + Reduced electron-transferring flavoprotein + CO2 (R02488, EC 1.3.8.6). Catalysed by glutaryl-CoA dehydrogenase: PJJ26_01200.
  Acetoacetyl-CoA => Acetyl-CoA. 2 Acetyl-CoA <=> CoA + Acetoacetyl-CoA (R00238, EC 2.3.1.9). Catalysed by acetyl-CoA C-acetyltransferase: PJJ26_10615.
  [Dihydrolipoyllysine-residue succinyltransferase] S-glutaryldihydrolipoyllysine => Glutaryl-CoA. Glutaryl-CoA + Enzyme N6-(dihydrolipoyl)lysine <=> CoA + [Dihydrolipoyllysine-residue succinyltransferase] S-glutaryldihydrolipoyllysine (R02571, EC 2.3.1.61). Catalysed by 2-oxoglutarate dehydrogenase E2 component (dihydrolipoamide succinyltransferase): odhB (PJJ26_01940), PJJ26_04900.
  Enzyme N6-(dihydrolipoyl)lysine => Enzyme N6-(lipoyl)lysine. Enzyme N6-(dihydrolipoyl)lysine + NAD+ <=> Enzyme N6-(lipoyl)lysine + NADH + H+ (R07618, EC 1.8.1.4). Catalysed by dihydrolipoyl dehydrogenase: lpdA (PJJ26_08665), lpdA (PJJ26_10955).
  4-Trimethylammoniobutanal => 4-Trimethylammoniobutanoate. 4-Trimethylammoniobutanal + NAD+ + H2O <=> 4-Trimethylammoniobutanoate + NADH + H+ (R03283, EC 1.2.1.3). Catalysed by aldehyde dehydrogenase (NAD+): PJJ26_01945.
